Organism: Linum usitatissimum
Source: PlantRegMap (part 2 of 2)

Targets with a motif in a conserved element, continued:
Lus10008278.g, Lus10021790.g, Lus10021088.g, Lus10019666.g, Lus10040162.g, Lus10010707.g, Lus10037947.g, Lus10033433.g, Lus10027425.g, Lus10040823.g, Lus10000844.g, Lus10022356.g, Lus10040141.g, Lus10023753.g, Lus10011785.g, Lus10017879.g, Lus10000723.g, Lus10035333.g, Lus10008390.g, Lus10024310.g, Lus10018345.g, Lus10027832.g, Lus10036458.g, Lus10035615.g, Lus10038890.g,
Lus10001333.g, Lus10033056.g, Lus10011430.g, Lus10037424.g, Lus10035265.g, Lus10008817.g, Lus10042354.g, Lus10000572.g, Lus10002718.g, Lus10006238.g, Lus10017252.g, Lus10030184.g, Lus10007792.g, Lus10005342.g, Lus10009265.g, Lus10020964.g, Lus10035653.g, Lus10004708.g, Lus10004000.g, Lus10037767.g, Lus10038503.g, Lus10038511.g, Lus10022477.g, Lus10035965.g, Lus10034417.g,
Lus10039363.g, Lus10010361.g, Lus10020754.g, Lus10031563.g, Lus10018423.g, Lus10022813.g, Lus10018855.g, Lus10018051.g, Lus10013653.g, Lus10006313.g, Lus10000986.g, Lus10008782.g, Lus10020474.g, Lus10023925.g, Lus10006224.g, Lus10022780.g, Lus10030869.g, Lus10018676.g, Lus10002179.g, Lus10010053.g, Lus10021242.g, Lus10012970.g, Lus10014213.g, Lus10005702.g, Lus10030129.g,
Lus10036329.g, Lus10035224.g, Lus10000555.g, Lus10040872.g, Lus10001785.g, Lus10029665.g, Lus10002341.g, Lus10030694.g, Lus10024209.g, Lus10040017.g, Lus10019104.g, Lus10029999.g, Lus10032123.g, Lus10022867.g, Lus10006927.g, Lus10024204.g, Lus10033084.g, Lus10016855.g, Lus10021754.g, Lus10013506.g, Lus10036556.g, Lus10031385.g, Lus10027541.g, Lus10006367.g, Lus10026170.g,
Lus10019930.g, Lus10004405.g, Lus10041239.g, Lus10017892.g, Lus10015367.g, Lus10009147.g, Lus10029340.g, Lus10016090.g, Lus10027766.g, Lus10034908.g, Lus10006785.g, Lus10030034.g, Lus10020069.g, Lus10028627.g, Lus10022788.g, Lus10027546.g, Lus10016536.g, Lus10027781.g, Lus10017966.g, Lus10025898.g, Lus10031734.g, Lus10019533.g, Lus10019856.g, Lus10038953.g, Lus10023902.g,
Lus10015125.g, Lus10032635.g, Lus10038083.g, Lus10004962.g, Lus10039398.g, Lus10025655.g, Lus10014839.g, Lus10005410.g, Lus10019745.g, Lus10012664.g, Lus10010235.g, Lus10015502.g, Lus10011850.g, Lus10007180.g, Lus10018115.g, Lus10026729.g, Lus10016920.g, Lus10011572.g, Lus10018830.g, Lus10034232.g, Lus10002321.g, Lus10014157.g, Lus10018513.g, Lus10011575.g, Lus10032558.g,
Lus10020480.g, Lus10034345.g, Lus10034001.g, Lus10039561.g, Lus10002996.g, Lus10016657.g, Lus10017147.g, Lus10018896.g, Lus10029990.g, Lus10024958.g, Lus10022763.g, Lus10012272.g, Lus10019110.g, Lus10036544.g, Lus10039825.g, Lus10006237.g, Lus10008238.g, Lus10013331.g, Lus10011478.g, Lus10036831.g, Lus10002465.g, Lus10012657.g, Lus10018689.g, Lus10021354.g, Lus10030247.g,
Lus10034373.g, Lus10042176.g, Lus10007132.g, Lus10022347.g, Lus10040700.g, Lus10040663.g, Lus10026675.g, Lus10012076.g, Lus10017390.g, Lus10004489.g, Lus10040667.g, Lus10030864.g, Lus10006844.g, Lus10017635.g, Lus10026199.g, Lus10023295.g, Lus10023949.g, Lus10032262.g, Lus10026222.g, Lus10029420.g, Lus10010256.g, Lus10007679.g, Lus10031409.g, Lus10040218.g, Lus10024661.g,
Lus10004604.g, Lus10028909.g, Lus10032343.g, Lus10039265.g, Lus10018288.g, Lus10002985.g, Lus10008954.g, Lus10036453.g, Lus10019170.g, Lus10023466.g, Lus10038599.g, Lus10019209.g, Lus10020325.g, Lus10012518.g, Lus10022610.g, Lus10041655.g, Lus10018633.g, Lus10038169.g, Lus10021427.g, Lus10034119.g, Lus10000874.g, Lus10034347.g, Lus10016032.g, Lus10022609.g, Lus10013716.g,
Lus10015404.g, Lus10016964.g, Lus10005769.g, Lus10035273.g, Lus10019492.g, Lus10040870.g, Lus10030130.g, Lus10037334.g, Lus10025350.g, Lus10021159.g, Lus10034566.g, Lus10015999.g, Lus10009309.g, Lus10023412.g, Lus10028592.g, Lus10039062.g, Lus10023439.g, Lus10028791.g, Lus10040848.g, Lus10023889.g, Lus10012826.g, Lus10035183.g, Lus10017974.g, Lus10010285.g, Lus10020240.g,
Lus10031247.g, Lus10014190.g, Lus10010872.g, Lus10036877.g, Lus10007901.g, Lus10003032.g, Lus10036733.g, Lus10041882.g, Lus10030899.g, Lus10019764.g, Lus10018236.g, Lus10040294.g, Lus10007514.g, Lus10042636.g, Lus10017163.g, Lus10003964.g, Lus10013929.g, Lus10008080.g, Lus10009778.g, Lus10019790.g, Lus10017311.g, Lus10026033.g, Lus10027318.g, Lus10026907.g, Lus10037340.g,
Lus10029246.g, Lus10005817.g, Lus10032077.g, Lus10024850.g, Lus10016273.g, Lus10040629.g, Lus10011153.g, Lus10005134.g, Lus10018941.g, Lus10012426.g, Lus10023355.g, Lus10016780.g, Lus10037504.g, Lus10032234.g, Lus10006436.g, Lus10041262.g, Lus10033964.g, Lus10020289.g, Lus10023468.g, Lus10012051.g, Lus10034587.g, Lus10042915.g, Lus10006107.g, Lus10005175.g, Lus10030525.g,
Lus10031257.g, Lus10042675.g, Lus10019874.g, Lus10028963.g, Lus10014325.g, Lus10023581.g, Lus10002876.g, Lus10026100.g, Lus10034137.g, Lus10035365.g, Lus10027990.g, Lus10016533.g, Lus10031681.g, Lus10008835.g, Lus10003417.g, Lus10008585.g, Lus10041924.g, Lus10039162.g, Lus10018765.g, Lus10043326.g, Lus10032796.g, Lus10043294.g, Lus10002335.g, Lus10041811.g, Lus10019506.g,
Lus10014041.g, Lus10037403.g, Lus10029731.g, Lus10030935.g, Lus10003037.g, Lus10031769.g, Lus10041992.g, Lus10036339.g, Lus10020930.g, Lus10019034.g, Lus10003575.g, Lus10015415.g, Lus10012176.g, Lus10016513.g, Lus10006551.g, Lus10020505.g, Lus10006162.g, Lus10010276.g, Lus10015330.g, Lus10030473.g, Lus10041612.g, Lus10038861.g, Lus10035586.g, Lus10026140.g, Lus10034199.g,
Lus10029191.g, Lus10030812.g, Lus10014037.g, Lus10008177.g, Lus10029995.g, Lus10022607.g, Lus10010280.g, Lus10006404.g, Lus10039977.g, Lus10038355.g, Lus10023631.g, Lus10013941.g, Lus10042797.g, Lus10040792.g, Lus10032608.g, Lus10006069.g, Lus10005141.g, Lus10007064.g, Lus10006416.g, Lus10007220.g, Lus10041633.g, Lus10008719.g, Lus10040900.g, Lus10040960.g, Lus10035247.g,
Lus10013298.g, Lus10041328.g, Lus10029574.g, Lus10037580.g, Lus10007938.g, Lus10026670.g, Lus10034334.g, Lus10001837.g, Lus10000707.g, Lus10011577.g, Lus10017360.g, Lus10040804.g, Lus10011712.g, Lus10014610.g, Lus10038977.g, Lus10042683.g, Lus10017568.g, Lus10029368.g, Lus10016790.g, Lus10021997.g, Lus10040757.g, Lus10037298.g, Lus10038286.g, Lus10006992.g, Lus10019292.g,
Lus10026036.g, Lus10030449.g, Lus10002789.g, Lus10014674.g, Lus10019491.g, Lus10009659.g, Lus10009018.g, Lus10017495.g, Lus10019252.g, Lus10030455.g, Lus10006131.g, Lus10036557.g, Lus10043378.g, Lus10031883.g, Lus10021302.g, Lus10028207.g, Lus10041410.g, Lus10011800.g, Lus10039816.g, Lus10010004.g, Lus10032594.g, Lus10027776.g, Lus10009453.g, Lus10004496.g, Lus10040662.g,
Lus10026404.g, Lus10031704.g, Lus10012932.g, Lus10026017.g, Lus10001384.g, Lus10041204.g, Lus10009670.g, Lus10040942.g, Lus10034688.g, Lus10008408.g, Lus10009878.g, Lus10019137.g, Lus10041711.g, Lus10005104.g, Lus10041725.g, Lus10005999.g, Lus10005690.g, Lus10007794.g, Lus10042183.g, Lus10037450.g, Lus10025778.g, Lus10024804.g, Lus10029270.g, Lus10021746.g, Lus10026027.g,
Lus10000767.g, Lus10028349.g, Lus10028591.g, Lus10028352.g, Lus10008902.g, Lus10043427.g, Lus10038850.g, Lus10009907.g, Lus10006007.g, Lus10025270.g, Lus10031532.g, Lus10006819.g, Lus10006058.g, Lus10015251.g, Lus10035288.g, Lus10004804.g, Lus10028531.g, Lus10029542.g, Lus10029581.g, Lus10017565.g, Lus10012268.g, Lus10001759.g, Lus10034551.g, Lus10013421.g, Lus10007839.g,
Lus10030759.g, Lus10005110.g, Lus10010497.g, Lus10024655.g, Lus10030249.g, Lus10014996.g, Lus10013689.g, Lus10036498.g, Lus10021492.g, Lus10023222.g, Lus10003098.g, Lus10018402.g, Lus10001977.g, Lus10005419.g, Lus10035758.g, Lus10016464.g, Lus10022942.g, Lus10030088.g, Lus10024004.g, Lus10018795.g, Lus10018094.g, Lus10024327.g, Lus10016978.g, Lus10031395.g, Lus10007745.g,
Lus10019948.g, Lus10042327.g, Lus10040512.g, Lus10005153.g, Lus10022545.g, Lus10013286.g, Lus10024912.g, Lus10018728.g, Lus10018592.g, Lus10030731.g, Lus10008316.g, Lus10021564.g, Lus10011506.g, Lus10000312.g, Lus10032829.g, Lus10019651.g, Lus10015908.g, Lus10042910.g, Lus10010409.g, Lus10015781.g, Lus10032163.g, Lus10021622.g, Lus10030423.g, Lus10020363.g, Lus10007274.g,
Lus10030346.g, Lus10005364.g, Lus10009052.g, Lus10030433.g, Lus10043237.g, Lus10018275.g, Lus10027172.g, Lus10026749.g, Lus10025605.g, Lus10031502.g, Lus10016916.g, Lus10018677.g, Lus10034270.g, Lus10025479.g, Lus10033432.g, Lus10018678.g, Lus10023872.g, Lus10021551.g, Lus10031706.g, Lus10004721.g, Lus10005258.g, Lus10005429.g, Lus10013835.g, Lus10036655.g, Lus10028282.g,
Lus10002171.g, Lus10001264.g, Lus10025890.g, Lus10011510.g, Lus10036534.g, Lus10031678.g, Lus10026313.g, Lus10006643.g, Lus10031346.g, Lus10036953.g, Lus10013808.g, Lus10035869.g, Lus10041361.g, Lus10015347.g, Lus10009851.g, Lus10002063.g, Lus10000563.g, Lus10003271.g, Lus10026980.g, Lus10043042.g, Lus10006392.g, Lus10002037.g, Lus10036840.g, Lus10015919.g, Lus10017776.g,
Lus10024102.g, Lus10014356.g, Lus10022395.g, Lus10034276.g, Lus10041883.g, Lus10038882.g, Lus10034514.g, Lus10041308.g, Lus10007955.g, Lus10023926.g, Lus10023096.g, Lus10024038.g, Lus10025127.g, Lus10027505.g, Lus10000798.g, Lus10013119.g, Lus10010802.g, Lus10002853.g, Lus10034700.g, Lus10011851.g, Lus10010377.g, Lus10032787.g, Lus10022218.g, Lus10016413.g, Lus10017537.g,
Lus10040081.g, Lus10041598.g, Lus10004102.g, Lus10022333.g, Lus10019636.g, Lus10006640.g, Lus10015877.g, Lus10023854.g, Lus10034240.g, Lus10003959.g, Lus10006321.g, Lus10039870.g, Lus10006995.g, Lus10024248.g, Lus10023237.g, Lus10026001.g, Lus10001674.g, Lus10007613.g, Lus10012593.g, Lus10034988.g, Lus10018366.g, Lus10039527.g, Lus10018053.g, Lus10024396.g, Lus10000924.g,
Lus10001126.g, Lus10020572.g, Lus10002716.g, Lus10030095.g, Lus10032972.g, Lus10011069.g, Lus10020397.g, Lus10004538.g, Lus10003675.g, Lus10020517.g, Lus10018729.g, Lus10012528.g, Lus10006881.g, Lus10017422.g, Lus10026101.g, Lus10042536.g, Lus10025116.g, Lus10024323.g, Lus10024625.g, Lus10007319.g, Lus10023440.g, Lus10008186.g, Lus10035338.g, Lus10039471.g, Lus10013022.g,
Lus10016609.g, Lus10037175.g, Lus10021642.g, Lus10017197.g, Lus10012215.g, Lus10005191.g, Lus10041789.g, Lus10000735.g, Lus10029272.g, Lus10013353.g, Lus10032193.g, Lus10017190.g, Lus10038068.g, Lus10000853.g, Lus10015538.g, Lus10016872.g, Lus10010765.g, Lus10033048.g, Lus10011621.g, Lus10025871.g, Lus10009785.g, Lus10027042.g, Lus10019208.g, Lus10023121.g, Lus10011406.g,
Lus10007316.g, Lus10027863.g, Lus10042227.g, Lus10030883.g, Lus10016679.g, Lus10031529.g, Lus10013927.g, Lus10042110.g, Lus10026282.g, Lus10009270.g, Lus10038185.g, Lus10007322.g, Lus10016645.g, Lus10040467.g, Lus10042069.g, Lus10001657.g, Lus10043295.g, Lus10029975.g, Lus10032486.g, Lus10019311.g, Lus10024322.g, Lus10014211.g, Lus10006215.g, Lus10012611.g, Lus10005259.g,
Lus10035559.g, Lus10025490.g, Lus10038147.g, Lus10016684.g, Lus10041994.g, Lus10019830.g, Lus10043129.g, Lus10008082.g, Lus10041467.g, Lus10022083.g, Lus10034397.g, Lus10033146.g, Lus10038235.g, Lus10012797.g, Lus10037022.g, Lus10017193.g, Lus10038869.g, Lus10002516.g, Lus10007570.g, Lus10035470.g, Lus10009069.g, Lus10012700.g, Lus10004583.g, Lus10029925.g, Lus10013352.g,
Lus10036767.g, Lus10006615.g, Lus10042722.g, Lus10029283.g, Lus10035174.g, Lus10029001.g, Lus10036476.g, Lus10014668.g, Lus10040232.g, Lus10001004.g, Lus10015164.g, Lus10038453.g, Lus10016980.g, Lus10014832.g, Lus10015981.g, Lus10027804.g, Lus10015014.g, Lus10001656.g, Lus10023182.g, Lus10011880.g, Lus10033184.g, Lus10036051.g, Lus10030227.g, Lus10003245.g, Lus10035402.g,
Lus10002530.g, Lus10002997.g, Lus10038451.g, Lus10021892.g, Lus10031537.g, Lus10011062.g, Lus10024973.g, Lus10032391.g, Lus10025358.g, Lus10034889.g, Lus10040219.g, Lus10025878.g, Lus10025822.g, Lus10007189.g, Lus10012753.g, Lus10027113.g, Lus10034975.g, Lus10004228.g, Lus10041533.g, Lus10022227.g, Lus10043337.g, Lus10012950.g, Lus10043182.g, Lus10002407.g, Lus10036567.g,
Lus10018905.g, Lus10018400.g, Lus10005346.g, Lus10037468.g, Lus10015694.g, Lus10028429.g, Lus10040123.g, Lus10000525.g, Lus10005226.g, Lus10035711.g, Lus10029070.g, Lus10020515.g, Lus10012612.g, Lus10026608.g, Lus10042525.g, Lus10006017.g, Lus10023666.g, Lus10029363.g, Lus10007965.g, Lus10015071.g, Lus10015783.g, Lus10024269.g, Lus10000499.g, Lus10038996.g, Lus10040111.g,
Lus10001663.g, Lus10041108.g, Lus10040612.g, Lus10028179.g, Lus10011065.g, Lus10024856.g, Lus10009654.g, Lus10031722.g, Lus10018219.g, Lus10012534.g, Lus10022765.g, Lus10007907.g, Lus10022766.g, Lus10021567.g, Lus10020279.g, Lus10042909.g, Lus10014224.g, Lus10007743.g, Lus10025793.g, Lus10031959.g, Lus10020226.g, Lus10020084.g, Lus10027993.g, Lus10025079.g, Lus10020510.g,
Lus10021119.g, Lus10038440.g, Lus10039028.g, Lus10009428.g, Lus10009845.g, Lus10040049.g, Lus10043360.g, Lus10041451.g, Lus10011005.g, Lus10014698.g, Lus10029593.g, Lus10025177.g, Lus10034628.g, Lus10032039.g, Lus10018679.g, Lus10034694.g, Lus10039770.g, Lus10042986.g, Lus10006233.g, Lus10035036.g, Lus10039263.g, Lus10005207.g, Lus10022789.g, Lus10021293.g, Lus10007719.g,
Lus10019321.g, Lus10026504.g, Lus10012678.g, Lus10040275.g, Lus10019496.g, Lus10019914.g, Lus10039537.g, Lus10002298.g, Lus10027454.g, Lus10038379.g, Lus10033511.g, Lus10005041.g, Lus10033748.g, Lus10004413.g, Lus10031091.g, Lus10004729.g, Lus10005628.g, Lus10007775.g, Lus10001481.g, Lus10006987.g, Lus10003292.g, Lus10002823.g, Lus10003885.g, Lus10040343.g, Lus10024597.g,
Lus10013955.g, Lus10024371.g, Lus10019490.g, Lus10028822.g, Lus10016942.g, Lus10010349.g, Lus10015408.g, Lus10025237.g, Lus10006547.g, Lus10035361.g, Lus10039568.g, Lus10003373.g, Lus10014430.g, Lus10004950.g, Lus10027289.g, Lus10002481.g, Lus10020083.g, Lus10028255.g, Lus10020680.g, Lus10008853.g, Lus10008505.g, Lus10028657.g, Lus10040801.g, Lus10026673.g, Lus10041517.g,
Lus10018410.g, Lus10027706.g, Lus10023077.g, Lus10008189.g, Lus10036132.g, Lus10027532.g, Lus10009836.g, Lus10018170.g, Lus10012007.g, Lus10036996.g, Lus10042780.g, Lus10028761.g, Lus10022689.g, Lus10011398.g, Lus10040030.g, Lus10040685.g, Lus10021127.g, Lus10024879.g, Lus10030212.g, Lus10022756.g, Lus10024806.g, Lus10012658.g, Lus10015524.g, Lus10038785.g, Lus10000659.g,
Lus10035472.g, Lus10022716.g, Lus10037710.g, Lus10034726.g, Lus10010189.g, Lus10027548.g, Lus10040418.g, Lus10000864.g, Lus10029826.g, Lus10023376.g, Lus10005900.g, Lus10027742.g, Lus10029582.g, Lus10026035.g, Lus10001672.g, Lus10014105.g, Lus10039896.g, Lus10029143.g, Lus10038498.g, Lus10011881.g, Lus10020286.g, Lus10018393.g, Lus10013680.g, Lus10035331.g, Lus10006610.g,
Lus10037596.g, Lus10006506.g, Lus10007744.g, Lus10013037.g, Lus10028589.g, Lus10005365.g, Lus10013519.g, Lus10033594.g, Lus10036675.g, Lus10014092.g, Lus10032194.g, Lus10018879.g, Lus10001970.g, Lus10042800.g, Lus10023338.g, Lus10023102.g, Lus10013659.g, Lus10027197.g, Lus10024144.g, Lus10006467.g, Lus10033366.g, Lus10028972.g, Lus10019432.g, Lus10030811.g, Lus10027803.g,
Lus10011647.g, Lus10011343.g, Lus10027724.g, Lus10001251.g, Lus10022814.g, Lus10007425.g, Lus10004378.g, Lus10036461.g, Lus10017480.g, Lus10010150.g, Lus10003246.g, Lus10020898.g, Lus10039688.g, Lus10032003.g, Lus10007850.g, Lus10011745.g, Lus10023103.g, Lus10030120.g, Lus10024344.g, Lus10011361.g, Lus10038414.g, Lus10010231.g, Lus10043113.g, Lus10016271.g, Lus10034346.g,
Lus10021861.g, Lus10006664.g, Lus10036289.g, Lus10042575.g, Lus10038229.g, Lus10015247.g, Lus10017330.g, Lus10007007.g, Lus10003620.g, Lus10030530.g, Lus10041216.g, Lus10011824.g, Lus10042367.g, Lus10026097.g, Lus10034084.g, Lus10030749.g, Lus10015315.g, Lus10024878.g, Lus10012102.g, Lus10006587.g, Lus10012909.g, Lus10001633.g, Lus10000375.g, Lus10019816.g, Lus10029889.g,
Lus10042584.g, Lus10027730.g, Lus10027152.g, Lus10038581.g, Lus10006846.g, Lus10000315.g, Lus10026410.g, Lus10003194.g, Lus10020172.g, Lus10015838.g, Lus10003477.g, Lus10042572.g, Lus10027452.g, Lus10015896.g, Lus10014704.g, Lus10043317.g, Lus10000937.g, Lus10014703.g, Lus10038995.g, Lus10038911.g, Lus10012972.g, Lus10001265.g, Lus10005938.g, Lus10032170.g, Lus10012104.g,
Lus10001818.g, Lus10014441.g, Lus10006602.g, Lus10034844.g, Lus10038424.g, Lus10027972.g, Lus10040461.g, Lus10018064.g, Lus10042779.g, Lus10035813.g, Lus10042491.g, Lus10006066.g, Lus10004723.g, Lus10033754.g, Lus10029220.g, Lus10024516.g, Lus10016927.g, Lus10031561.g, Lus10013152.g, Lus10014981.g, Lus10042431.g, Lus10025614.g, Lus10013983.g, Lus10031929.g, Lus10020380.g,
Lus10022399.g, Lus10016967.g, Lus10032370.g, Lus10028056.g, Lus10003601.g, Lus10026521.g, Lus10027609.g, Lus10036801.g, Lus10030526.g, Lus10002810.g, Lus10007206.g, Lus10008166.g, Lus10002710.g, Lus10024435.g, Lus10033715.g, Lus10013717.g, Lus10035332.g, Lus10006925.g, Lus10013437.g, Lus10001604.g, Lus10011376.g, Lus10040353.g, Lus10035512.g, Lus10033531.g, Lus10002598.g,
Lus10005459.g, Lus10037942.g, Lus10024451.g, Lus10040678.g, Lus10038994.g, Lus10017738.g, Lus10024521.g, Lus10008628.g, Lus10034982.g, Lus10025397.g, Lus10025454.g, Lus10031826.g, Lus10014766.g, Lus10028957.g, Lus10004917.g, Lus10010171.g, Lus10008025.g, Lus10031158.g, Lus10034469.g, Lus10016419.g, Lus10016585.g, Lus10019746.g, Lus10020888.g, Lus10025989.g, Lus10042258.g,
Lus10033683.g, Lus10010752.g, Lus10014827.g, Lus10017322.g, Lus10039670.g, Lus10035393.g, Lus10031521.g, Lus10016554.g, Lus10006169.g, Lus10043033.g, Lus10008847.g, Lus10042621.g, Lus10037164.g, Lus10014014.g, Lus10005112.g, Lus10035165.g, Lus10030029.g, Lus10009373.g, Lus10003205.g, Lus10035513.g, Lus10006093.g, Lus10007963.g, Lus10017165.g, Lus10004807.g, Lus10031087.g,
Lus10010410.g, Lus10009656.g, Lus10018801.g, Lus10020393.g, Lus10038256.g, Lus10013687.g, Lus10021481.g, Lus10025112.g, Lus10014562.g, Lus10021231.g, Lus10013354.g, Lus10014665.g, Lus10015425.g, Lus10038005.g, Lus10027224.g, Lus10001642.g, Lus10023719.g, Lus10026064.g, Lus10024052.g, Lus10011580.g, Lus10004412.g, Lus10042030.g, Lus10023702.g, Lus10007906.g, Lus10008742.g,
Lus10015053.g, Lus10028699.g, Lus10024530.g, Lus10029791.g, Lus10011138.g, Lus10020242.g, Lus10018695.g, Lus10021801.g, Lus10016087.g, Lus10031306.g, Lus10032206.g, Lus10014327.g, Lus10005967.g, Lus10009633.g, Lus10004693.g, Lus10015104.g, Lus10002149.g, Lus10014563.g, Lus10034881.g, Lus10027798.g, Lus10018451.g, Lus10031559.g, Lus10025059.g, Lus10020877.g, Lus10010594.g,
Lus10031828.g, Lus10026595.g, Lus10040183.g, Lus10017681.g, Lus10012223.g, Lus10024668.g, Lus10034564.g, Lus10024738.g, Lus10008121.g, Lus10021842.g, Lus10027533.g, Lus10028754.g, Lus10018893.g, Lus10001956.g, Lus10007764.g, Lus10034065.g, Lus10014706.g, Lus10036839.g, Lus10012498.g, Lus10021432.g, Lus10021470.g, Lus10023822.g, Lus10042065.g, Lus10016462.g, Lus10030318.g,
Lus10036776.g, Lus10035093.g, Lus10041573.g, Lus10036826.g, Lus10021918.g, Lus10010447.g, Lus10010678.g, Lus10037601.g, Lus10013850.g, Lus10008821.g, Lus10032115.g, Lus10040638.g, Lus10005038.g, Lus10016614.g, Lus10012403.g, Lus10011094.g, Lus10016431.g, Lus10022560.g, Lus10006312.g, Lus10034633.g, Lus10026998.g, Lus10030679.g, Lus10025688.g, Lus10024050.g, Lus10014756.g,
Lus10024885.g, Lus10037708.g, Lus10009004.g, Lus10025721.g, Lus10027621.g, Lus10023259.g, Lus10043206.g, Lus10011061.g, Lus10014198.g, Lus10024682.g, Lus10028445.g, Lus10019325.g, Lus10022301.g, Lus10030098.g, Lus10016608.g, Lus10015459.g, Lus10009390.g, Lus10033387.g, Lus10039932.g, Lus10025635.g, Lus10020801.g, Lus10024049.g, Lus10031090.g, Lus10025421.g, Lus10003269.g,
Lus10034668.g, Lus10005483.g, Lus10031630.g, Lus10014038.g, Lus10016915.g, Lus10040439.g, Lus10009509.g, Lus10001002.g, Lus10034658.g, Lus10031977.g, Lus10038248.g, Lus10005966.g, Lus10014988.g, Lus10000492.g, Lus10019707.g, Lus10023742.g, Lus10022753.g, Lus10036519.g, Lus10012014.g, Lus10028787.g, Lus10036596.g, Lus10040293.g, Lus10029326.g, Lus10031957.g, Lus10012775.g,
Lus10030403.g, Lus10043238.g, Lus10041862.g, Lus10029749.g, Lus10038205.g, Lus10019592.g, Lus10004978.g, Lus10039298.g, Lus10034606.g, Lus10038930.g, Lus10041556.g, Lus10026397.g, Lus10042083.g, Lus10027755.g, Lus10024959.g, Lus10021497.g, Lus10011245.g, Lus10037239.g, Lus10015221.g, Lus10020873.g, Lus10024979.g

Regulon: Lus10027573.g targets
